# Chromatin organisation > nucleosome remodeling > SWI/SNF chromatin remodeling complexes > core modules

Organism: Micromonas commoda
Source: MapMan bin assignment (PLAZA 5.0)

Chromatin organisation > nucleosome remodeling > SWI/SNF chromatin remodeling complexes > core modules > ATPase component SYD/BRM/MINU (2):
MCO16G286, MCO11G011

Chromatin organisation > nucleosome remodeling > SWI/SNF chromatin remodeling complexes > core modules > component SWI3 (2):
MCO05G073, MCO05G495

Chromatin organisation > nucleosome remodeling > SWI/SNF chromatin remodeling complexes > core modules > component SWP73 (1):
MCO03G299

Identifier: 12.4.1.1
Parent bin: Chromatin organisation > nucleosome remodeling > SWI/SNF chromatin remodeling complexes
Child terms with annotated genes: Chromatin organisation > nucleosome remodeling > SWI/SNF chromatin remodeling complexes > core modules > ATPase component SYD/BRM/MINU (2); Chromatin organisation > nucleosome remodeling > SWI/SNF chromatin remodeling complexes > core modules > component SWI3 (2); Chromatin organisation > nucleosome remodeling > SWI/SNF chromatin remodeling complexes > core modules > component SWP73 (1)
